Glycolysis / Gluconeogenesis - Xenorhabdus bovienii CS03
KEGG pathway xbv00010
Organism: Xenorhabdus bovienii CS03 (Prokaryotes > Bacteria > Enterobacteria > Xenorhabdus)
Derived from the reference map by orthology, which does not show that the pathway is active here.
Class: Metabolism > Carbohydrate metabolism

Glycolysis is the process of converting glucose into pyruvate and generating small amounts of ATP (energy) and NADH (reducing power). It is a central pathway that produces important precursor metabolites: six-carbon compounds of glucose-6P and fructose-6P and three-carbon compounds of glycerone-P, glyceraldehyde-3P, glycerate-3P, phosphoenolpyruvate, and pyruvate. Acetyl-CoA, another important precursor metabolite, is produced by oxidative decarboxylation of pyruvate. When the enzyme genes of this pathway are examined in completely sequenced genomes, the reaction steps of three-carbon compounds from glycerone-P to pyruvate form a conserved core module, which is found in almost all organisms and which sometimes contains operon structures in bacterial genomes. Gluconeogenesis is a synthesis pathway of glucose from noncarbohydrate precursors. It is essentially a reversal of glycolysis with minor variations of alternative paths.

## Gluconeogenesis, oxaloacetate => fructose-6P (module M00003, complete in this genome)
1) Oxaloacetate => Phosphoenolpyruvate. ATP + Oxaloacetate <=> ADP + Phosphoenolpyruvate + CO2 (R00341, EC 4.1.1.49). Catalysed by phosphoenolpyruvate carboxykinase (ATP): pckA (XBW1_0074).
2) Phosphoenolpyruvate <=> 2-Phospho-D-glycerate. 2-Phospho-D-glycerate <=> Phosphoenolpyruvate + H2O (R00658, EC 4.2.1.11). Catalysed by enolase 1/2/3: eno (XBW1_3956).
3) 2-Phospho-D-glycerate <=> 3-Phospho-D-glycerate (R01518, EC 5.4.2.11). Catalysed by 2,3-bisphosphoglycerate-dependent phosphoglycerate mutase: gpmA (XBW1_3477); 2,3-bisphosphoglycerate-dependent phosphoglycerate mutase: gpmB (XBW1_1103).
4) 3-Phospho-D-glycerate <=> 3-Phospho-D-glyceroyl phosphate. ATP + 3-Phospho-D-glycerate <=> ADP + 3-Phospho-D-glyceroyl phosphate (R01512, EC 2.7.2.3). Catalysed by phosphoglycerate kinase: pgk (XBW1_1441).
5) 3-Phospho-D-glyceroyl phosphate <=> D-Glyceraldehyde 3-phosphate. D-Glyceraldehyde 3-phosphate + Orthophosphate + NAD+ <=> 3-Phospho-D-glyceroyl phosphate + NADH + H+ (R01061, EC 1.2.1.12). Catalysed by glyceraldehyde 3-phosphate dehydrogenase (phosphorylating): gapA (XBW1_2244).
6) D-Glyceraldehyde 3-phosphate <=> Glycerone phosphate (R01015, EC 5.3.1.1). Catalysed by triosephosphate isomerase (TIM): tpiA (XBW1_4647).
7) Glycerone phosphate + D-Glyceraldehyde 3-phosphate <=> D-Fructose 1,6-bisphosphate. D-Fructose 1,6-bisphosphate <=> Glycerone phosphate + D-Glyceraldehyde 3-phosphate (R01068, EC 4.1.2.13). Catalysed by fructose-bisphosphate aldolase, class II: fba (XBW1_1442); fructose-bisphosphate aldolase, class I: fbaB (XBW1_2417).
8) D-Fructose 1,6-bisphosphate => D-Fructose 6-phosphate. D-Fructose 1,6-bisphosphate + H2O <=> D-Fructose 6-phosphate + Orthophosphate (R00762, EC 3.1.3.11). Catalysed by fructose-1,6-bisphosphatase I: fbp (XBW1_4437).

## Pyruvate oxidation, pyruvate => acetyl-CoA (module M00307, complete in this genome)
1) Pyruvate + Thiamin diphosphate => 2-(alpha-Hydroxyethyl)thiamine diphosphate. Pyruvate + Thiamin diphosphate <=> 2-(alpha-Hydroxyethyl)thiamine diphosphate + CO2 (R00014, EC 1.2.4.1). Catalysed by pyruvate dehydrogenase E1 component: aceE (XBW1_3891).
2) 2-(alpha-Hydroxyethyl)thiamine diphosphate + Enzyme N6-(lipoyl)lysine <=> [Dihydrolipoyllysine-residue acetyltransferase] S-acetyldihydrolipoyllysine + Thiamin diphosphate (R03270, EC 1.2.4.1). Catalysed by pyruvate dehydrogenase E1 component: aceE.
3) [Dihydrolipoyllysine-residue acetyltransferase] S-acetyldihydrolipoyllysine <=> Acetyl-CoA + Enzyme N6-(dihydrolipoyl)lysine. Acetyl-CoA + Enzyme N6-(dihydrolipoyl)lysine <=> CoA + [Dihydrolipoyllysine-residue acetyltransferase] S-acetyldihydrolipoyllysine (R02569, EC 2.3.1.12). Catalysed by pyruvate dehydrogenase E2 component (dihydrolipoyllysine-residue acetyltransferase): aceF (XBW1_3890).
- Alternative to steps 1-3: Pyruvate => Acetyl-CoA. Pyruvate + CoA + NAD+ <=> Acetyl-CoA + CO2 + NADH + H+ (R00209, EC 1.2.1.104). Catalysed by pyruvate dehydrogenase E1 component: aceE; dihydrolipoyl dehydrogenase: lpdA (XBW1_3889); pyruvate dehydrogenase E2 component (dihydrolipoyllysine-residue acetyltransferase): aceF.
4) Enzyme N6-(dihydrolipoyl)lysine <=> Enzyme N6-(lipoyl)lysine. Enzyme N6-(dihydrolipoyl)lysine + NAD+ <=> Enzyme N6-(lipoyl)lysine + NADH + H+ (R07618, EC 1.8.1.4). Catalysed by dihydrolipoyl dehydrogenase: lpdA.

## Glycolysis (Embden-Meyerhof pathway), glucose => pyruvate (module M00001, partly present)
1) alpha-D-Glucose => alpha-D-Glucose 6-phosphate. Reaction R01786 or R02189 or R09085. No gene is listed for this step.
2) alpha-D-Glucose 6-phosphate <=> D-Fructose 6-phosphate (R13199, EC 5.3.1.9). Catalysed by glucose-6-phosphate isomerase: pgi (XBW1_4126).
3) D-Fructose 6-phosphate => D-Fructose 1,6-bisphosphate. ATP + D-Fructose 6-phosphate <=> ADP + D-Fructose 1,6-bisphosphate (R00756, EC 2.7.1.11). Catalysed by 6-phosphofructokinase 1: pfkA (XBW1_4649).
4) D-Fructose 1,6-bisphosphate <=> Glycerone phosphate + D-Glyceraldehyde 3-phosphate. Reaction R01068 (fba, fbaB), as in step 7 of module M00003.
5) Glycerone phosphate <=> D-Glyceraldehyde 3-phosphate. Reaction R01015 (tpiA), as in step 6 of module M00003.
6) D-Glyceraldehyde 3-phosphate <=> 3-Phospho-D-glyceroyl phosphate. Reaction R01061 (gapA), as in step 5 of module M00003.
7) 3-Phospho-D-glyceroyl phosphate <=> 3-Phospho-D-glycerate. Reaction R01512 (pgk), as in step 4 of module M00003.
8) 3-Phospho-D-glycerate <=> 2-Phospho-D-glycerate. Reaction R01518 (gpmA, gpmB), as in step 3 of module M00003.
9) 2-Phospho-D-glycerate <=> Phosphoenolpyruvate. Reaction R00658 (eno), as in step 2 of module M00003.
10) Phosphoenolpyruvate => Pyruvate. ATP + Pyruvate <=> ADP + Phosphoenolpyruvate (R00200, EC 2.7.1.40). Catalysed by pyruvate kinase: pykA (XBW1_1952), pykF (XBW1_2986).

## Further reactions
- alpha-D-Glucose 6-phosphate <=> beta-D-Glucose 6-phosphate (R02739, EC 5.1.3.15, 5.3.1.9). Catalysed by glucose-6-phosphate 1-epimerase: yeaD (XBW1_2245); glucose-6-phosphate isomerase: pgi.
- alpha-D-Glucose 6-phosphate <=> beta-D-Fructose 6-phosphate (R02740, EC 5.3.1.9). Catalysed by glucose-6-phosphate isomerase: pgi.
- Pyruvate <=> Phosphoenolpyruvate. ATP + Pyruvate + H2O <=> AMP + Phosphoenolpyruvate + Orthophosphate (R00199, EC 2.7.9.2). Catalysed by pyruvate, water dikinase: ppsA (XBW1_2993).
- Acetate => Acetyl-CoA. ATP + Acetate + CoA <=> AMP + Diphosphate + Acetyl-CoA (R00235, EC 6.2.1.1). Catalysed by acetyl-CoA synthetase: acs (XBW1_0052).
- Acetaldehyde <=> Acetate. Acetaldehyde + NAD+ + H2O <=> Acetate + NADH + H+ (R00710, EC 1.2.1.3). Catalysed by aldehyde dehydrogenase (NAD+): aldA (XBW1_3954).
- Ethanol <=> Acetaldehyde. Ethanol + NAD+ <=> Acetaldehyde + NADH + H+ (R00754, EC 1.1.1.1). Catalysed by S-(hydroxymethyl)glutathione dehydrogenase / alcohol dehydrogenase: frmA (XBW1_4096); acetaldehyde dehydrogenase / alcohol dehydrogenase: adhE (XBW1_2223); alcohol dehydrogenase: yiaY (XBW1_3379).
- D-Glucose 1-phosphate => alpha-D-Glucose. D-Glucose 1-phosphate + H2O <=> alpha-D-Glucose + Orthophosphate (R00947, EC 3.1.3.10). Catalysed by glucose-1-phosphatase: yihX (XBW1_0277).
- D-Glucose 1-phosphate <=> alpha-D-Glucose 6-phosphate (R00959, EC 5.4.2.2). Catalysed by phosphoglucomutase: pgm (XBW1_3512).
- D-Glucose => alpha-D-Glucose 6-phosphate. Protein N(pi)-phospho-L-histidine + D-Glucose <=> Protein histidine + alpha-D-Glucose 6-phosphate (R02738, EC 2.7.1.199). Catalysed by sugar PTS system EIIA component: crr (XBW1_1812).
- Salicin => Salicin 6-phosphate. Protein N(pi)-phospho-L-histidine + Salicin <=> Protein histidine + Salicin 6-phosphate (R04394, EC 2.7.1.-). Catalysed by sugar PTS system EIIA component: crr.
- Salicin 6-phosphate => beta-D-Glucose 6-phosphate. Salicin 6-phosphate + H2O <=> Salicyl alcohol + beta-D-Glucose 6-phosphate (R05134, EC 3.2.1.86). Catalysed by 6-phospho-beta-glucosidase: licH (XBW1_4239).
- Arbutin => Arbutin 6-phosphate. Protein N(pi)-phospho-L-histidine + Arbutin <=> Protein histidine + Arbutin 6-phosphate (R05132, EC 2.7.1.-). Catalysed by sugar PTS system EIIA component: crr.
- Arbutin 6-phosphate => beta-D-Glucose 6-phosphate. Arbutin 6-phosphate + H2O <=> Hydroquinone + beta-D-Glucose 6-phosphate (R05133, EC 3.2.1.86). Catalysed by 6-phospho-beta-glucosidase: licH.

## Compounds on the reference map, across all species
Pyruvate; Acetyl-CoA; D-Glucose; Acetate; Oxaloacetate; Thiamin diphosphate; Phosphoenolpyruvate; Acetaldehyde; D-Fructose 6-phosphate; D-Glucose 1-phosphate; Glycerone phosphate; D-Glyceraldehyde 3-phosphate; (S)-Lactate; 3-Phospho-D-glycerate; beta-D-Glucose; 3-Phospho-D-glyceroyl phosphate; alpha-D-Glucose; D-Fructose 1,6-bisphosphate; Ethanol; 2-Phospho-D-glycerate; alpha-D-Glucose 6-phosphate; 2,3-Bisphospho-D-glycerate; beta-D-Glucose 6-phosphate; Salicin; 2-(alpha-Hydroxyethyl)thiamine diphosphate; Arbutin; Arbutin 6-phosphate; Salicin 6-phosphate; Enzyme N6-(lipoyl)lysine; Enzyme N6-(dihydrolipoyl)lysine; [Dihydrolipoyllysine-residue acetyltransferase] S-acetyldihydrolipoyllysine

## Modules complete in this genome
- Glycolysis, core module involving three-carbon compounds (M00002)
- Gluconeogenesis, oxaloacetate => fructose-6P (M00003)
- Pyruvate oxidation, pyruvate => acetyl-CoA (M00307)

## Related pathways
- Citrate cycle (TCA cycle); Pentose phosphate pathway; Starch and sucrose metabolism; Pyruvate metabolism; Propanoate metabolism; Carbon fixation by Calvin cycle
